EMBL GEMs Agrococcus carbonis DSM 22965: genome-scale metabolic model of Agrococcus carbonis DSM 22965
Built automatically with CarveMe from the RefSeq genome (Machado et al. 2018, PMID 30192979).

The model has 1281 reactions, 931 metabolites and 612 genes. Metabolites by compartment: cytosol 708, extracellular space 114, periplasm 109.
The model file names no subsystems; reactions are grouped by the subsystem or pathway that their identifiers have in BiGG, VMH, KEGG or MetaCyc, so a group may be only a fragment of its pathway.

Subsystems (reactions, genes):
- Exchange and demand reactions: 113, 0
- Cell Envelope Biosynthesis: 101, 31
- Transport, Inner Membrane: 92, 36
- Cofactor and Prosthetic Group Biosynthesis: 92, 73
- Nucleotide Salvage Pathway: 86, 40
- Alternate Carbon Metabolism: 75, 58
- Glycerophospholipid metabolism: 70, 13
- Transport: 63, 66
- Membrane Lipid Metabolism: 51, 14
- Transport, extracellular: 34, 20
- Transport, Outer Membrane Porin: 29, 1
- Arginine and proline metabolism: 26, 25
- Inorganic Ion Transport and Metabolism: 25, 10
- Reactions with no subsystem: 23, 14
- Purine and Pyrimidine Biosynthesis: 22, 24
- Glycolysis / Gluconeogenesis: 21, 28
- Valine, leucine, and isoleucine metabolism: 20, 15
- Tyrosine, Tryptophan, and Phenylalanine Metabolism: 20, 17
- Methionine Metabolism: 18, 15
- Citric Acid Cycle: 14, 18
- Threonine and Lysine Metabolism: 13, 18
- Histidine metabolism: 13, 15
- Oxidative Phosphorylation: 12, 20
- Folate Metabolism: 12, 9
- Cysteine Metabolism: 11, 11
- Glycine and Serine Metabolism: 11, 11
- Pyruvate metabolism: 10, 10
- Amino acids and related molecules: 10, 7
- Pentose phosphate pathway: 9, 12
- PHAs Metabolism: 8, 1
- Transport, Outer Membrane: 8, 1
- 4 hydroxyphenylacetate catabolism: 7, 6
- Fatty Acid Metabolism: 7, 1
- Lysine metabolism: 6, 7
- Aromatic Compounds Degradation, Toluene Pathway: 5, 4
- Redox Metabolism: 5, 8
- Central Metabolism: 5, 4
- Anaplerotic Reactions: 5, 6
- Lipids: 4, 1
- Amino Acid Metabolism: 4, 5
- Alanine and Aspartate Metabolism: 4, 4
- Carbohydrates and related molecules: 4, 1
- Methylglyoxal Metabolism: 4, 7
- Glycine, serine and threonine metabolism: 4, 3
- Polyprenyl Metabolism: 4, 1
- Glutamate metabolism: 4, 5
- Glycine, serine, alanine, and threonine metabolism: 4, 3
- Tyrosine metabolism: 3, 3
- Fatty Acid Degradation: 3, 3
- Butanoate metabolism: 3, 2
- Lysine biosynthesis: 3, 2
- Nucleotide Metabolism: 3, 3
- TCA cycle: 3, 3
- Nitrogen metabolism: 3, 2
- Fatty acid activation: 3, 2
- Glyoxylate Metabolism: 3, 1
- Sulfur metabolism: 3, 2
- Propanoate metabolism: 2, 2
- Glycerolipid metabolism: 2, 3
- 1 2 Propanediol Catabolism: 2, 1
- Tryptophan metabolism: 2, 2
- Purine metabolism: 2, 1
- Other Amino Acid Metabolism: 2, 2
- Folate biosynthesis: 2, 1
- Riboflavin metabolism: 2, 2
- Putative Transporters: 2, 1
- Galactose metabolism: 2, 0
- Glyoxylate and dicarboxylate metabolism: 2, 3
- Vitamins and Cofactor Biosynthesis: 2, 2
- Sugar Metabolism: 2, 2
- Biomass and maintenance functions: 2, 3
- Gluconeogenesis: 2, 3
- Respiration: 2, 2
- Benzoate degradation: 1, 1
- Murein Recycling: 1, 1
- Aminosugars metabolism: 1, 1
- IMP Biosynthesis: 1, 3
- Starch metabolism: 1, 1
- Alternate Carbon and Nitrogen source, Amines and Polyamines Metabolism: 1, 2
- Nucleotides: 1, 0
- Pyrimidine metabolism: 1, 1
- UTP/CTP de novo Synthesis: 1, 1
- Valine, leucine and isoleucine degradation: 1, 0
- Respiratory chain: 1, 0
- One carbon pool by folate: 1, 2
- Glycogen Metabolism: 1, 1
- Glutathione metabolism: 1, 1
- Channel-type facilitator: 1, 5
- Starch and sucrose metabolism: 1, 1
- Inositol phosphate metabolism: 1, 0
- Inositol Metabolism: 1, 1
- Energy Metabolism: 1, 2
- Nicotinate and nicotinamide metabolism: 1, 1
- Other: 1, 0
- Photorespiration/Glyoxylate Degredation: 1, 0
- CoA Biosynthesis: 1, 1
- Vitamin B6 metabolism: 1, 1
- Cofactor Metabolism: 1, 1
- Oxidoreduction of electron transfer metabolites: 1, 1
- SUCC transport: 1, 1
- Cell wall biosynthesis: 1, 0
- Lipopolysaccharide biosynthesis: 1, 1
- Cofactor and Prosthetic Group Metabolism: 1, 4
- UREA CYCLE: 1, 0

Biomass reaction Biomass reaction: 0.000215957 10-Formyltetrahydrofolate + 0.497466 L-Alanine + 0.000215957 S-Adenosyl-L-methionine + 0.286451 L-Arginine + 0.233442 L-Asparagine + 0.233442 L-Aspartate + 52.4155 ATP + 0.00504062 Calcium + 0.00504062 Chloride + 0.000557809 Coenzyme A + 9.68419e-05 Co2+ + 0.129292 CTP + 0.000686609 Cu2+ + 0.0886878 L-Cysteine + 0.0253397 DATP + 0.0261638 DCTP + 0.0261638 DGTP + 0.0253397 DTTP + 0.000215957 Flavin adenine dinucleotide oxidized + 0.00650293 Fe2+ + 0.00756142 Fe3+ + 0.254849 L-Glutamine + 0.254849 L-Glutamate + 0.59329 Glycine + 0.208303 GTP + 47.0666 H2O + 0.0917461 L-Histidine + 0.281354 L-Isoleucine + 0.189029 Potassium + 0.436303 L-Leucine + 0.332324 L-Lysine + 0.148832 L-Methionine + 0.00840103 Magnesium + 0.000215957 5,10-Methylenetetrahydrofolate + 0.000669178 Mn2+ + 9.68419e-05 Menaquinol 8 + 0.00177318 Nicotinamide adenine dinucleotide + 0.000432883 Nicotinamide adenine dinucleotide phosphate + 0.179414 L-Phenylalanine + 0.214074 L-Proline + 0.000215957 Pyridoxal 5'-phosphate + 0.000215957 Riboflavin + 0.208977 L-Serine + 0.004201 Sulfate + 0.000215957 5,6,7,8-Tetrahydrofolate + 0.000215957 Thiamine diphosphate + 0.245675 L-Threonine + 0.0550478 L-Tryptophan + 0.133541 L-Tyrosine + 0.0968419 Undecaprenyl-diphospho-N-acetylmuramoyl-(N-acetylglucosamine)-L-ala-D-glu-meso-2,6-diaminopimeloyl-D-ala-D-ala + 0.139553 UTP + 0.409798 L-Valine + 0.000330231 Zinc => 52.2462 ADP + 52.2462 H+ + 52.242 Phosphate + 0.749462 Diphosphate